Terpenoid backbone biosynthesis - Borreliella kurtenbachii
KEGG pathway bku00900
Organism: Borreliella kurtenbachii (Prokaryotes > Bacteria > Spirochaetota > Borreliella)
Derived from the reference map by orthology, which does not show that the pathway is active here.
Only part of this genome's gene assignments is listed here.
Class: Metabolism > Metabolism of terpenoids and polyketides

Terpenoids, also known as isoprenoids, are a large class of natural products consisting of isoprene (C5) units. There are two biosynthetic pathways, the mevalonate pathway and the non-mevalonate pathway or the MEP/DOXP pathway, for the terpenoid building blocks: isopentenyl diphosphate (IPP) and dimethylallyl diphosphate (DMAPP). The action of prenyltransferases then generates higher-order building blocks: geranyl diphosphate (GPP), farsenyl diphosphate (FPP), and geranylgeranyl diphosphate (GGPP), which are the precursors of monoterpenoids (C10), sesquiterpenoids (C15), and diterpenoids (C20), respectively. Condensation of these building blocks gives rise to the precursors of sterols (C30) and carotenoids (C40). The MEP/DOXP pathway is absent in higher animals and fungi, but in green plants the MEP/DOXP and mevalonate pathways co-exist in separate cellular compartments. The MEP/DOXP pathway, operating in the plastids, is responsible for the formation of essential oil monoterpenes and linalyl acetate, some sesquiterpenes, diterpenes, and carotenoids and phytol. The mevalonate pathway, operating in the cytosol, gives rise to triterpenes, sterols, and most sesquiterpenes.

## C5 isoprenoid biosynthesis, mevalonate pathway (module M00095, partly present)
(1) Acetyl-CoA <=> Acetoacetyl-CoA. 2 Acetyl-CoA <=> CoA + Acetoacetyl-CoA (R00238, EC 2.3.1.9). Catalysed by acetyl-CoA C-acetyltransferase: QIA22_01105.
(2) Acetoacetyl-CoA + Acetyl-CoA => (S)-3-Hydroxy-3-methylglutaryl-CoA. (S)-3-Hydroxy-3-methylglutaryl-CoA + CoA <=> Acetyl-CoA + H2O + Acetoacetyl-CoA (R01978, EC 2.3.3.10). Catalysed by hydroxymethylglutaryl-CoA synthase: QIA22_04010.
(3) (S)-3-Hydroxy-3-methylglutaryl-CoA => (R)-Mevalonate. Reaction R02082.
(4) (R)-Mevalonate => (R)-5-Phosphomevalonate. ATP + (R)-Mevalonate <=> ADP + (R)-5-Phosphomevalonate (R02245, EC 2.7.1.36). Catalysed by mevalonate kinase: mvk (QIA22_04035).
(5) (R)-5-Phosphomevalonate => (R)-5-Diphosphomevalonate. ATP + (R)-5-Phosphomevalonate <=> ADP + (R)-5-Diphosphomevalonate (R03245, EC 2.7.4.2). Catalysed by phosphomevalonate kinase: QIA22_04030.
(6) (R)-5-Diphosphomevalonate => Isopentenyl diphosphate. ATP + (R)-5-Diphosphomevalonate <=> ADP + Orthophosphate + Isopentenyl diphosphate + CO2 (R01121, EC 4.1.1.33). Catalysed by diphosphomevalonate decarboxylase: mvaD (QIA22_04025).
(7) Isopentenyl diphosphate <=> Dimethylallyl diphosphate (R01123, EC 5.3.3.2). Catalysed by isopentenyl-diphosphate Delta-isomerase: fni (QIA22_04015).

## Further reactions
trans,trans-Farnesyl diphosphate => di-trans,poly-cis-Undecaprenyl diphosphate. trans,trans-Farnesyl diphosphate + 8 Isopentenyl diphosphate <=> di-trans,poly-cis-Undecaprenyl diphosphate + 8 Diphosphate (R06447, EC 2.5.1.31). Catalysed by undecaprenyl diphosphate synthase: uppS (QIA22_01160).
